Phospholipid metabolism in Turneriella parva DSM 21527

Class: Lipid metabolism. Proteins placed by automatic annotation (unreviewed entries).

Member: acyl phosphate:glycerol-3-phosphate acyltransferase (EC 2.3.1.275). Genes: plsY (Turpa_0167, I4B0M2)
  an acyl phosphate + sn-glycerol 3-phosphate = a 1-acyl-sn-glycero-3-phosphate + phosphate [RHEA:34075]
Member: phosphate acyltransferase (EC 2.3.1.274). Genes: plsX (Turpa_2648, I4B7N1)
  a fatty acyl-[ACP] + phosphate = an acyl phosphate + holo-[ACP] [RHEA:42292]
